A KEGG organism pathway
Organism: Yersinia canariae (Prokaryotes > Bacteria > Enterobacteria > Yersinia)
Projected from a reference pathway through KEGG orthologs, so not all of it need apply to this organism.
Only part of this genome's gene assignments is listed here.

## Reactions
- Lactosylceramide => Glucosylceramide. Lactosylceramide + H2O <=> Glucosylceramide + D-Galactose (R03355, EC 3.2.1.23). Catalysed by beta-galactosidase: F0T03_13330.
- Gangliotriaosylceramide-II3 sulfate => Lactosylceramide sulfate. Gangliotriaosylceramide-II3 sulfate + H2O <=> Lactosylceramide sulfate + N-Acetyl-D-galactosamine (R12963, EC 3.2.1.52). Catalysed by hexosaminidase: F0T03_15505.
- Globoside => alpha-D-Galactosyl-(1->4)-beta-D-galactosyl-(1->4)-beta-D-glucosyl-(1<->1)-ceramide. alpha-D-Galactosyl-(1->4)-beta-D-galactosyl-(1->4)-beta-D-glucosyl-(1<->1)-ceramide + N-Acetyl-D-galactosamine <=> Globoside + H2O (R04184, EC 3.2.1.52). Catalysed by hexosaminidase: F0T03_15505.
- N-Acetyl-D-galactosaminyl-(N-acetylneuraminyl)-D-galactosyl-D-glucosylceramide => GM3. N-Acetyl-D-galactosaminyl-(N-acetylneuraminyl)-D-galactosyl-D-glucosylceramide + H2O <=> GM3 + N-Acetyl-D-galactosamine (R04586, EC 3.2.1.52). Catalysed by hexosaminidase: F0T03_15505.
- GA2 => Lactosylceramide. GA2 + H2O <=> Lactosylceramide + N-Acetyl-D-galactosamine (R03492, EC 3.2.1.52). Catalysed by hexosaminidase: F0T03_15505.

The pathway described above: Sphingolipid metabolism - Yersinia canariae
KEGG pathway yca00600
Class: Metabolism > Lipid metabolism
